Coenzyme A biosynthesis in Halobacillus aidingensis

Class: Cofactor biosynthesis. Proteins placed by automatic annotation (unreviewed entries).

Sub-pathway: CoA from (R)-pantothenate
Step 1 of 5: pantothenate kinase (EC 2.7.1.33). Genes: coaX (SAMN05421677_1279, A0A1H0ULR8)
  (R)-pantothenate + ATP = (R)-4'-phosphopantothenate + ADP + H(+) [RHEA:16373]
Step 3 of 5: phosphopantothenoylcysteine decarboxylase (EC 4.1.1.36); phosphopantothenate--cysteine ligase (CTP) (EC 6.3.2.5). Genes: coaBC (SAMN05421677_12822, A0A1H0UT16)
  N-[(R)-4-phosphopantothenoyl]-L-cysteine + H(+) = (R)-4'-phosphopantetheine + CO2 [RHEA:16793]
  (R)-4'-phosphopantothenate + L-cysteine + CTP = N-[(R)-4-phosphopantothenoyl]-L-cysteine + CMP + diphosphate + H(+) [RHEA:19397]
Step 4 of 5: pantetheine-phosphate adenylyltransferase (EC 2.7.7.3). Genes: coaD (SAMN05421677_11179, A0A1H0PNR8)
  (R)-4'-phosphopantetheine + ATP + H(+) = 3'-dephospho-CoA + diphosphate [RHEA:19801]
Step 5 of 5: dephospho-CoA kinase (EC 2.7.1.24). Genes: coaE (SAMN05421677_10198, A0A1H0E5K0)
  3'-dephospho-CoA + ATP = ADP + CoA + H(+) [RHEA:18245]
